Type III secretion system in Nitrospina watsonii 347

Genome GCF_946900835.1 (Other_Bacteria); 6 of 37 orthologous groups present.

- FlgN, Flagellar biosynthesis/type III secretory pathway chaperone FlgN (COG3418): QML71_RS01360 (WP_282010102.1, 166 aa)
- MltE, Lytic murein transglycosylase or regulatory protein (may contain LysM/invasin domain), includes type III secretion system proteins IagB/IpgF/YsaH (COG0741): QML71_RS02950 (WP_282010411.1, 1056 aa), QML71_RS03765 (WP_282010568.1, 172 aa), QML71_RS06965 (WP_282011198.1, 808 aa)
- SctL, Flagellar biosynthesis/Type III secretion system stator protein FliH/YscL/OrgB/HrpE, SctL family (COG1317): QML71_RS11545 (WP_282012082.1, 332 aa)
- SctN, Flagellar biosynthesis/Type III secretion system ATPase FliI/YscN/InvC/EscN, SctN family (COG1157): QML71_RS11550 (WP_282012083.1, 447 aa)
- SctQ, Flagellar biosynthesis/Type III secretion system protein FliN/YscQ/SpaO/HrcQ, SctQ family (COG1886): QML71_RS05405 (WP_282010888.1, 127 aa)
- YlqH, Type III secretion system substrate exporter, FlhB-like (COG2257): QML71_RS07000 (WP_282011205.1, 96 aa)
Not found in this genome: LcrH (COG6021), LcrQ (COG6030), SctA (COG6009), SctB (COG6010), SctD (COG6011), SctE (COG5613), SctF (COG6012), SctG (COG3126), SctI (COG6013), SctJ (COG4669), SctK (COG6014), SctO (COG6015), SctP (COG6016), SctR (COG4790), SctS (COG4794), SctT (COG4791), SctU (COG4792), SctV (COG4789), SctW (COG6017), SycN (COG6023), TyeA (COG6024), YopE (COG6025), YopH (COG5599), YopM (COG4886), YopP (COG6026), YopR (COG6028), YopT (COG6029), YscB (COG6020), YscE (COG6019), YscG (COG6018), YscX (COG6022)
